# Solute transport > carrier-mediated transport > MFS superfamily > sugar transporter (SUT/SUC)

Organism: Oryza brachyantha
Source: MapMan bin assignment (PLAZA 5.0)

Genes assigned to this bin (4):
LOC102708128, LOC102710655, OB02G29120, OB03G15420

Identifier: 24.2.2.4
Parent bin: Solute transport > carrier-mediated transport > MFS superfamily
